Pathway: Nitrotoluene degradation - Paenibacillus peoriae
KEGG pathway ppeo00633
Organism: Paenibacillus peoriae (Prokaryotes > Bacteria > Bacilli > Paenibacillus)
Genes are placed on KEGG's reference pathway by orthology. The organism may not use every step.
Class: Metabolism > Xenobiotics biodegradation and metabolism

Reactions
Trinitrotoluene => 4-Hydroxylamino-2,6-dinitrotoluene. Trinitrotoluene + 2 NADPH + 2 H+ <=> 4-Hydroxylamino-2,6-dinitrotoluene + 2 NADP+ + H2O (R08014, EC 1.-.-.-). Catalysed by N-ethylmaleimide reductase: ABE82_13235.
2,4-Diamino-6-nitrotoluene <=> 2,4-Diamino-6-hydroxylaminotoluene (R08034, EC 1.2.7.1). Catalysed by pyruvate ferredoxin oxidoreductase alpha subunit: ABE82_15275; pyruvate ferredoxin oxidoreductase gamma subunit: ABE82_15280.
Trinitrotoluene => 4-Hydroxylamino-2,6-dinitrotoluene. Trinitrotoluene + 2 NADH + 2 H+ <=> 4-Hydroxylamino-2,6-dinitrotoluene + 2 NAD+ + H2O (R08017, EC 1.-.-.-). Catalysed by N-ethylmaleimide reductase: ABE82_13235.
Trinitrotoluene => 2-Hydroxylamino-4,6-dinitrotoluene. Trinitrotoluene + 2 NADH + 2 H+ <=> 2-Hydroxylamino-4,6-dinitrotoluene + 2 NAD+ + H2O (R08042, EC 1.-.-.-). Catalysed by N-ethylmaleimide reductase: ABE82_13235.

Compounds on the reference map, across all species
4-Cresol; (S)-Methylmalonate semialdehyde; 2,4-Dinitrotoluene; 2,4-Diaminotoluene; Trinitrotoluene; 4-Hydroxylamino-2,6-dinitrotoluene; 2-Hydroxylamino-4,6-dinitrotoluene; 4-Amino-2,6-dinitrotoluene; 2-Amino-4,6-dinitrotoluene; 2,4-Diamino-6-nitrotoluene; 2,6-Diamino-4-nitrotoluene; 2-Amino-4-nitrotoluene; 2,4-Diamino-6-hydroxylaminotoluene; 2,4,6-Triaminotoluene; 2,4,6-Trihydroxytoluene; 2,4-Dihydroxylamino-6-nitrotoluene; 4-Amino-2-hydroxylamino-6-nitrotoluene; 4,4',6,6'-Tetranitro-2,2'-azoxytoluene; 2,4',6,6'-Tetranitro-2',4-azoxytoluene; 2,2',6,6'-Tetranitro-4,4'-azoxytoluene; 2-Amino-5-hydroxyl-4-hydroxylamino-6-nitrotoluene; 4-Acetamido-2-amino-6-nitrotoluene; 4-Methyl-5-nitrocatechol; 2-Hydroxy-5-methylquinone; 2,4,5-Trihydroxytoluene; cis,cis-2,4-Dihydroxy-5-methyl-6-oxo-2,4-hexadienoate; 4-Amino-2-nitrotoluene

Related pathways
Valine, leucine and isoleucine degradation
